One subsystem of Rhodococcus_sp__Leaf225_SEED_model (roschlec/phdproject), a genome-scale metabolic model of Rhodococcus sp. Leaf225: 27 reactions and 41 genes.
The model file names no subsystems; reactions are grouped by the subsystem or pathway that their identifiers have in BiGG, VMH, KEGG or MetaCyc, so a group may be only a fragment of its pathway.

1. Dodecanoyl acyl carrier protein malonyl CoA C acyltransferasedecarboxylating oxoacyl and enoyl reducing, EC 1.3.1.9, 2.3.1.86
   NADH + 2 H+ + (2E)-Dodecenoyl-[acp] => NAD + Dodecanoyl-ACP  (cytosol_0)
   Genes: fig|1736300.4.peg.2210

2. dodecanoyl acyl carrier protein malonyl acyl carrier protein C acyltransferase decarboxylating, EC 2.3.1.179, 2.3.1.180, 2.3.1.41
   Dodecanoyl-ACP + Malonyl-acyl-carrierprotein- => CO2 + 3-oxotetradecanoyl-acp + ACP  (cytosol_0)
   Genes: fig|1736300.4.peg.3281 and fig|1736300.4.peg.1918

3. 3R 3 Hydroxytetradecanoyl acyl carrier protein NADP plus oxidoreductase, EC 1.1.1.100, 2.3.1.85, 2.3.1.86
   NADP + HMA <=> NADPH + 3-oxotetradecanoyl-acp  (cytosol_0)
   Genes: fig|1736300.4.peg.774 or fig|1736300.4.peg.3936 or fig|1736300.4.peg.2211 or fig|1736300.4.peg.4398 or fig|1736300.4.peg.4402 or fig|1736300.4.peg.3838 or fig|1736300.4.peg.1244 or fig|1736300.4.peg.814 or fig|1736300.4.peg.87 or fig|1736300.4.peg.2572 or fig|1736300.4.peg.18 or fig|1736300.4.peg.3730 or fig|1736300.4.peg.1840 or fig|1736300.4.peg.718 or fig|1736300.4.peg.4403 or fig|1736300.4.peg.4382 or fig|1736300.4.peg.2405 or fig|1736300.4.peg.3575 or fig|1736300.4.peg.2221 or fig|1736300.4.peg.3499 or fig|1736300.4.peg.4179 or fig|1736300.4.peg.27 or fig|1736300.4.peg.2692 or fig|1736300.4.peg.4389 or fig|1736300.4.peg.1148 or fig|1736300.4.peg.4394 or fig|1736300.4.peg.1329

4. Acyl carrier protein acetyltransferase
   CoA + H+ + hexadecanoyl-acp <=> Palmitoyl-CoA + ACP  (cytosol_0)
   Genes: fig|1736300.4.peg.3283

5. Malonyl CoA acyl carrier protein S malonyltransferase, EC 2.3.1.39, 2.3.1.85, 2.3.1.86
   H+ + Malonyl-CoA + ACP <=> CoA + Malonyl-acyl-carrierprotein-  (cytosol_0)
   Genes: fig|1736300.4.peg.3283

6. butyryl acyl carrier protein malonyl acyl carrier protein C acyltransferase decarboxylating, EC 2.3.1.179, 2.3.1.180, 2.3.1.41
   Butyryl-ACP + Malonyl-acyl-carrierprotein- => CO2 + 3-Oxohexanoyl-[acp] + ACP  (cytosol_0)
   Genes: fig|1736300.4.peg.1918 and fig|1736300.4.peg.3281

7. (3R)-3-Hydroxyhexanoyl-[acyl-carrier-protein]:NADP+ oxidoreductase, EC 1.1.1.100, 2.3.1.85, 2.3.1.86
   NADP + D-3-Hydroxyhexanoyl-[acp] <=> NADPH + 3-Oxohexanoyl-[acp]  (cytosol_0)
   Genes: fig|1736300.4.peg.4402 or fig|1736300.4.peg.1244 or fig|1736300.4.peg.3838 or fig|1736300.4.peg.3936 or fig|1736300.4.peg.774 or fig|1736300.4.peg.4398 or fig|1736300.4.peg.2211 or fig|1736300.4.peg.4382 or fig|1736300.4.peg.4403 or fig|1736300.4.peg.3499 or fig|1736300.4.peg.3575 or fig|1736300.4.peg.2221 or fig|1736300.4.peg.2405 or fig|1736300.4.peg.4389 or fig|1736300.4.peg.1148 or fig|1736300.4.peg.4179 or fig|1736300.4.peg.27 or fig|1736300.4.peg.2692 or fig|1736300.4.peg.1329 or fig|1736300.4.peg.4394 or fig|1736300.4.peg.87 or fig|1736300.4.peg.2572 or fig|1736300.4.peg.814 or fig|1736300.4.peg.1840 or fig|1736300.4.peg.18 or fig|1736300.4.peg.3730 or fig|1736300.4.peg.718

8. acetyl-CoA:[acyl-carrier-protein] S-acetyltransferase, EC 2.3.1.179, 2.3.1.180, 2.3.1.38
   Acetyl-CoA + ACP <=> CoA + Acetyl-ACP  (cytosol_0)
   Genes: fig|1736300.4.peg.1918 and fig|1736300.4.peg.3281

9. Acyl acyl carrier protein malonyl acyl carrier protein C acyltransferase decarboxylating, EC 2.3.1.179, 2.3.1.180, 2.3.1.41
   Malonyl-acyl-carrierprotein- + Acetyl-ACP => CO2 + Acetoacetyl-ACP + ACP  (cytosol_0)
   Genes: fig|1736300.4.peg.3281 and fig|1736300.4.peg.1918

10. (3R)-3-Hydroxybutanoyl-[acyl-carrier protein]:NADP+ oxidoreductase, EC 1.1.1.100, 2.3.1.85, 2.3.1.86
   NADP + (R)-3-Hydroxybutanoyl-[acyl-carrier protein] <=> NADPH + Acetoacetyl-ACP  (cytosol_0)
   Genes: fig|1736300.4.peg.3838 or fig|1736300.4.peg.1244 or fig|1736300.4.peg.4402 or fig|1736300.4.peg.2211 or fig|1736300.4.peg.4398 or fig|1736300.4.peg.774 or fig|1736300.4.peg.3936 or fig|1736300.4.peg.4394 or fig|1736300.4.peg.1329 or fig|1736300.4.peg.4179 or fig|1736300.4.peg.27 or fig|1736300.4.peg.2692 or fig|1736300.4.peg.1148 or fig|1736300.4.peg.4389 or fig|1736300.4.peg.2405 or fig|1736300.4.peg.2221 or fig|1736300.4.peg.3499 or fig|1736300.4.peg.3575 or fig|1736300.4.peg.4403 or fig|1736300.4.peg.4382 or fig|1736300.4.peg.718 or fig|1736300.4.peg.18 or fig|1736300.4.peg.3730 or fig|1736300.4.peg.1840 or fig|1736300.4.peg.814 or fig|1736300.4.peg.2572 or fig|1736300.4.peg.87

11. hexanoyl acyl carrier protein malonyl acyl carrier protein C acyltransferase decarboxylating, EC 2.3.1.179, 2.3.1.180, 2.3.1.41
   H+ + Hexanoyl-ACP + Malonyl-acyl-carrierprotein- => CO2 + 3-oxooctanoyl-acp + ACP  (cytosol_0)
   Genes: fig|1736300.4.peg.3281 and fig|1736300.4.peg.1918

12. (3R)-3-Hydroxyoctanoyl-[acyl-carrier-protein]:NADP+ oxidoreductase, EC 1.1.1.100, 2.3.1.85, 2.3.1.86
   NADP + (R)-3-Hydroxyoctanoyl-[acyl-carrier protein] <=> NADPH + H+ + 3-oxooctanoyl-acp  (cytosol_0)
   Genes: fig|1736300.4.peg.774 or fig|1736300.4.peg.3936 or fig|1736300.4.peg.2211 or fig|1736300.4.peg.4398 or fig|1736300.4.peg.1244 or fig|1736300.4.peg.3838 or fig|1736300.4.peg.4402 or fig|1736300.4.peg.18 or fig|1736300.4.peg.3730 or fig|1736300.4.peg.1840 or fig|1736300.4.peg.814 or fig|1736300.4.peg.87 or fig|1736300.4.peg.2572 or fig|1736300.4.peg.718 or fig|1736300.4.peg.2405 or fig|1736300.4.peg.3575 or fig|1736300.4.peg.2221 or fig|1736300.4.peg.3499 or fig|1736300.4.peg.4403 or fig|1736300.4.peg.4382 or fig|1736300.4.peg.4394 or fig|1736300.4.peg.1329 or fig|1736300.4.peg.2692 or fig|1736300.4.peg.27 or fig|1736300.4.peg.4179 or fig|1736300.4.peg.1148 or fig|1736300.4.peg.4389

13. Decanoyl acyl carrier protein malonyl acyl carrier protein C acyltransferase decarboxylating, EC 2.3.1.179, 2.3.1.180, 2.3.1.41
   Decanoyl-ACP + Malonyl-acyl-carrierprotein- => CO2 + 3-oxododecanoyl-acp + ACP  (cytosol_0)
   Genes: fig|1736300.4.peg.3281 and fig|1736300.4.peg.1918

14. (3R)-3-Hydroxydodecanoyl-[acyl-carrier-protein]:NADP+ oxidoreductase, EC 1.1.1.100, 2.3.1.85, 2.3.1.86
   NADP + D-3-Hydroxydodecanoyl-[acp] <=> NADPH + 3-oxododecanoyl-acp  (cytosol_0)
   Genes: fig|1736300.4.peg.718 or fig|1736300.4.peg.18 or fig|1736300.4.peg.3730 or fig|1736300.4.peg.1840 or fig|1736300.4.peg.814 or fig|1736300.4.peg.87 or fig|1736300.4.peg.2572 or fig|1736300.4.peg.1329 or fig|1736300.4.peg.4394 or fig|1736300.4.peg.4179 or fig|1736300.4.peg.27 or fig|1736300.4.peg.2692 or fig|1736300.4.peg.1148 or fig|1736300.4.peg.4389 or fig|1736300.4.peg.2405 or fig|1736300.4.peg.3575 or fig|1736300.4.peg.2221 or fig|1736300.4.peg.3499 or fig|1736300.4.peg.4403 or fig|1736300.4.peg.4382 or fig|1736300.4.peg.2211 or fig|1736300.4.peg.4398 or fig|1736300.4.peg.774 or fig|1736300.4.peg.3936 or fig|1736300.4.peg.1244 or fig|1736300.4.peg.3838 or fig|1736300.4.peg.4402

15. Tetradecanoyl acyl carrier protein malonyl acyl carrier protein C acyltransferase decarboxylating, EC 2.3.1.179, 2.3.1.180, 2.3.1.41
   Myristoyl-ACP + Malonyl-acyl-carrierprotein- => CO2 + 3-oxohexadecanoyl-acp + ACP  (cytosol_0)
   Genes: fig|1736300.4.peg.3281 and fig|1736300.4.peg.1918

16. (3R)-3-Hydroxypalmitoyl-[acyl-carrier-protein]:NADP+ oxidoreductase, EC 1.1.1.100, 2.3.1.85, 2.3.1.86
   NADP + R-3-hydroxypalmitoyl-acyl-carrierprotein- <=> NADPH + 3-oxohexadecanoyl-acp  (cytosol_0)
   Genes: fig|1736300.4.peg.4402 or fig|1736300.4.peg.1244 or fig|1736300.4.peg.3838 or fig|1736300.4.peg.2211 or fig|1736300.4.peg.4398 or fig|1736300.4.peg.3936 or fig|1736300.4.peg.774 or fig|1736300.4.peg.4179 or fig|1736300.4.peg.27 or fig|1736300.4.peg.2692 or fig|1736300.4.peg.4389 or fig|1736300.4.peg.1148 or fig|1736300.4.peg.4394 or fig|1736300.4.peg.1329 or fig|1736300.4.peg.4403 or fig|1736300.4.peg.4382 or fig|1736300.4.peg.2405 or fig|1736300.4.peg.3575 or fig|1736300.4.peg.2221 or fig|1736300.4.peg.3499 or fig|1736300.4.peg.718 or fig|1736300.4.peg.814 or fig|1736300.4.peg.2572 or fig|1736300.4.peg.87 or fig|1736300.4.peg.3730 or fig|1736300.4.peg.18 or fig|1736300.4.peg.1840

17. Octanoyl acyl carrier protein malonyl acyl carrier protein C acyltransferase decarboxylating, EC 2.3.1.179, 2.3.1.180, 2.3.1.41
   Octanoyl-ACP + Malonyl-acyl-carrierprotein- => CO2 + 3-oxodecanoyl-acp + ACP  (cytosol_0)
   Genes: fig|1736300.4.peg.3281 and fig|1736300.4.peg.1918

18. (3R)-3-Hydroxydecanoyl-[acyl-carrier-protein]:NADP+ oxidoreductase, EC 1.1.1.100, 2.3.1.85, 2.3.1.86
   NADP + (R)-3-Hydroxydecanoyl-[acyl-carrier protein] <=> NADPH + H+ + 3-oxodecanoyl-acp  (cytosol_0)
   Genes: fig|1736300.4.peg.3838 or fig|1736300.4.peg.1244 or fig|1736300.4.peg.4402 or fig|1736300.4.peg.774 or fig|1736300.4.peg.3936 or fig|1736300.4.peg.4398 or fig|1736300.4.peg.2211 or fig|1736300.4.peg.3499 or fig|1736300.4.peg.2221 or fig|1736300.4.peg.3575 or fig|1736300.4.peg.2405 or fig|1736300.4.peg.4382 or fig|1736300.4.peg.4403 or fig|1736300.4.peg.4394 or fig|1736300.4.peg.1329 or fig|1736300.4.peg.4389 or fig|1736300.4.peg.1148 or fig|1736300.4.peg.27 or fig|1736300.4.peg.2692 or fig|1736300.4.peg.4179 or fig|1736300.4.peg.1840 or fig|1736300.4.peg.18 or fig|1736300.4.peg.3730 or fig|1736300.4.peg.87 or fig|1736300.4.peg.2572 or fig|1736300.4.peg.814 or fig|1736300.4.peg.718

19. Decanoyl acyl carrier protein malonyl CoA C acyltransferasedecarboxylating oxoacyl and enoyl reducing, EC 1.3.1.9, 2.3.1.86
   NADH + 2 H+ + (2E)-Decenoyl-[acp] => NAD + Decanoyl-ACP  (cytosol_0)
   Genes: fig|1736300.4.peg.2210

20. Butyryl acyl carrier protein malonyl CoA C acyltransferasedecarboxylating oxoacyl and enoyl reducing, EC 1.3.1.9, 2.3.1.86
   NADH + 2 H+ + But-2-enoyl-[acyl-carrier protein] => NAD + Butyryl-ACP  (cytosol_0)
   Genes: fig|1736300.4.peg.2210

21. rxn07579, EC 1.3.1.-, 1.3.1.9
   NADH + H+ + (2E)-Octadecenoyl-[acp] <=> NAD + Stearoyl-[acyl-carrier protein]  (cytosol_0)
   Genes: fig|1736300.4.peg.2210

22. Octanoyl acyl carrier protein malonyl CoA C acyltransferasedecarboxylating oxoacyl and enoyl reducing, EC 1.3.1.9, 2.3.1.86
   NADH + H+ + (2E)-Octenoyl-[acp] => NAD + Octanoyl-ACP  (cytosol_0)
   Genes: fig|1736300.4.peg.2210

23. Palmitate:CoA ligase (AMP-forming), EC 6.2.1.3
   ATP + CoA + Palmitate => PPi + AMP + H+ + Palmitoyl-CoA  (cytosol_0)
   Genes: fig|1736300.4.peg.437 or fig|1736300.4.peg.4404 or fig|1736300.4.peg.539 or fig|1736300.4.peg.674 or fig|1736300.4.peg.1079 or fig|1736300.4.peg.591 or fig|1736300.4.peg.695 or fig|1736300.4.peg.687 or fig|1736300.4.peg.1067

24. Acetyl-CoA:carbon-dioxide ligase (ADP-forming), EC 6.4.1.2
   ATP + Acetyl-CoA + H2CO3 <=> ADP + Phosphate + H+ + Malonyl-CoA  (cytosol_0)
   Genes: fig|1736300.4.peg.2879

25. Hexadecanoyl acyl carrier protein malonyl CoA C acyltransferasedecarboxylating oxoacyl and enoyl reducing, EC 1.3.1.9, 2.3.1.86
   NADH + H+ + (2E)-Hexadecenoyl-[acp] => NAD + hexadecanoyl-acp  (cytosol_0)
   Genes: fig|1736300.4.peg.2210

26. Tetradecanoyl acyl carrier protein malonyl CoA C acyltransferasedecarboxylating oxoacyl and enoyl reducing, EC 1.3.1.9, 2.3.1.86
   NADH + 2 H+ + (2E)-Tetradecenoyl-[acp] => NAD + Myristoyl-ACP  (cytosol_0)
   Genes: fig|1736300.4.peg.2210

27. Hexanoyl acyl carrier protein malonyl CoA C acyltransferasedecarboxylating oxoacyl and enoyl reducing, EC 1.3.1.9, 2.3.1.86
   NADH + H+ + (2E)-Hexenoyl-[acp] => NAD + Hexanoyl-ACP  (cytosol_0)
   Genes: fig|1736300.4.peg.2210

Subsystem: Fatty acid biosynthesis